A KEGG organism pathway
Organism: Thermoproteus tenax (Prokaryotes > Archaea > Thermoproteota > Thermoproteus)
The steps and any description are KEGG's general ones. This genome's genes are matched to them by orthology.

## Genes
- aef-1a (TTX_0013): translation elongation factor aEF-1 alpha subunit [K03231]
- cgp-1 (TTX_1549): GTP binding protein [K03231]
- TTX_1491: NMD3 family protein [K07562]

The pathway described above: Nucleocytoplasmic transport - Thermoproteus tenax
KEGG pathway ttn03013
Class: Genetic Information Processing > Translation

The exchange of molecules between the nucleus and cytoplasm is mediated through nuclear pore complexes (NPCs) embedded in the nuclear envelope. The NPC is composed of highly conserved, distinct structural modules: the inner pore ring, the cytoplasmic and nuclear rings as well as the cytoplasmic filaments and the nuclear basket. Nuclear transport receptors (e.g. importins and exportins) mediate translocation of cargos through the NPC. Cargo proteins harbouring a nuclear export signal (NES) bind to exportins and Ran-GTP to form an export complex in the nucleoplasm. Nuclear export of bulk mRNA is provided by the non-karyopherin transport proteins TAP-p15 in a Ran-GTP-independent manner. Several EJC factors are known to function in mRNA export.
